Pathway: Histidine metabolism - Achromobacter ruhlandii SCCH3:ACH 33-1365
KEGG pathway aruh00340
Organism: Achromobacter ruhlandii SCCH3:ACH 33-1365
Derived from the reference map by orthology, which does not show that the pathway is active here.
Only part of this genome's gene assignments is listed here.
Class: Metabolism > Amino acid metabolism

## Reactions
- 3-(Imidazol-4-yl)-2-oxopropyl phosphate <=> L-Histidinol phosphate. L-Histidinol phosphate + 2-Oxoglutarate <=> 3-(Imidazol-4-yl)-2-oxopropyl phosphate + L-Glutamate (R03243, EC 2.6.1.9). Catalysed by histidinol-phosphate aminotransferase: hisC1 (AruCF_0189), hisC2 (AruCF_0954), AruCF_3700.
- L-Histidinol => L-Histidinal. L-Histidinol + NAD+ <=> L-Histidinal + NADH + H+ (R03012, EC 1.1.1.23). Catalysed by histidinol dehydrogenase: hisD (AruCF_0190).
- L-Histidinal => L-Histidine. L-Histidinal + H2O + NAD+ <=> L-Histidine + NADH + H+ (R01163, EC 1.1.1.23). Catalysed by histidinol dehydrogenase: hisD.
- Urocanate => 4-Imidazolone-5-propanoate. 4-Imidazolone-5-propanoate <=> Urocanate + H2O (R02914, EC 4.2.1.49). Catalysed by urocanate hydratase: hutU (AruCF_5418).
- L-Glutamate + L-Cysteine => gamma-L-Glutamyl-L-cysteine. ATP + L-Glutamate + L-Cysteine <=> ADP + Orthophosphate + gamma-L-Glutamyl-L-cysteine (R00894, EC 6.3.2.2). Catalysed by glutamate---cysteine ligase: gshA (AruCF_0270).
